One subsystem of EMBL GEMs Bordetella bronchialis AU3182, a genome-scale metabolic model of Bordetella bronchialis AU3182: 33 reactions and 47 genes.
The model file names no subsystems; reactions are grouped by the subsystem or pathway that their identifiers have in BiGG, VMH, KEGG or MetaCyc, so a group may be only a fragment of its pathway.

1. Arsenate reductase, EC 1.20.4.1
   Arsenate + 2 Reduced glutathione → Arsenite + Oxidized glutathione + H2O  (cytosol)

2. Calcium / sodium antiporter (1:1)
   Calcium [cytosol] + Sodium [periplasm] ⇌ Sodium [cytosol] + Calcium [periplasm]
   Genes: WP_066358139.1

3. Chloride transport out via proton antiport (2:1) (periplasm)
   H+ [cytosol] + 2 Chloride [periplasm] → 2 Chloride [cytosol] + H+ [periplasm]
   Genes: WP_066352033.1 or WP_082988381.1

4. Cobalt (Co+2) transport out via proton antiport (periplasm)
   Co2+ [cytosol] + H+ [periplasm] → H+ [cytosol] + Co2+ [periplasm]
   Genes: WP_082993803.1

5. Cuprous Oxidase (Cu+1), EC 1.16.3
   4 Cu+ + 4 H+ + O2 → 4 Cu2+ + 2 H2O  (periplasm)
   Genes: WP_066359013.1

6. Copper (Cu+2) ABC transporter (periplasm), EC 3.6.3.4
   ATP [cytosol] + Cu2+ [cytosol] + H2O [cytosol] → ADP [cytosol] + H+ [cytosol] + Phosphate [cytosol] + Cu2+ [periplasm]
   Genes: WP_066348876.1

7. FMNH2-dependent monooxygenase (butanesulfonate), EC 1.14.14.5
   Butanesulfonate + Reduced FMN + O2 → Butanal + FMN + H+ + H2O + Sulfite  (cytosol)

8. Iron (II) transport via ABC system (periplasm)
   ATP [cytosol] + H2O [cytosol] + Fe2+ [periplasm] → ADP [cytosol] + Fe2+ [cytosol] + H+ [cytosol] + Phosphate [cytosol]
   Genes: WP_066359759.1

9. Iron (II) transport in via proton symport (periplasm)
   Fe2+ [periplasm] + H+ [periplasm] → Fe2+ [cytosol] + H+ [cytosol]
   Genes: WP_066351960.1

10. Enterochelin transport (secretion periplasm)
   Enterochelin [periplasm] + H+ [periplasm] → H+ [cytosol] + Enterochelin [extracellular space]
   Genes: WP_066345643.1 or WP_066348668.1

11. Ferroxidase, EC 1.16.3.1
   4 Fe2+ + 4 H+ + O2 → 4 Fe3+ + 2 H2O  (periplasm)
   Genes: WP_066359013.1

12. Iron (III) transport via ABC system (periplasm to cytoplasm), EC 3.6.3.30
   ATP [cytosol] + H2O [cytosol] + Fe3+ [periplasm] → ADP [cytosol] + Fe3+ [cytosol] + H+ [cytosol] + Phosphate [cytosol]
   Genes: WP_066347850.1 and WP_066350357.1 and WP_082993693.1

13. Magnesium (Mg+2) ABC transporter (ubtake, periplasm), EC 3.6.3.2
   ATP [cytosol] + H2O [cytosol] + Magnesium [periplasm] → ADP [cytosol] + H+ [cytosol] + Magnesium [cytosol] + Phosphate [cytosol]
   Genes: WP_066354739.1 or WP_082993676.1

14. Manganese (Mn+2) transport out via proton antiport (periplasm)
   Mn2+ [cytosol] + H+ [periplasm] → H+ [cytosol] + Mn2+ [periplasm]
   Genes: WP_082993803.1

15. Molybdate transport via ABC system (periplasm), EC 3.6.3.29
   ATP [cytosol] + H2O [cytosol] + Molybdate [periplasm] → ADP [cytosol] + H+ [cytosol] + Molybdate [cytosol] + Phosphate [cytosol]
   Genes: (WP_066343533.1 and WP_066355927.1 and WP_082987907.1) or (WP_066349356.1 and WP_066358938.1 and WP_066358944.1) or (WP_066355925.1 and WP_066358938.1 and WP_066358944.1) or (WP_066342852.1 and WP_066343533.1 and WP_066343538.1 and WP_082987907.1) or (WP_066342852.1 and WP_066343533.1 and WP_066353077.1 and WP_082987907.1) or (WP_066343062.1 and WP_066343533.1 and WP_066343538.1 and WP_082987907.1) or (WP_066343062.1 and WP_066343533.1 and WP_066353077.1 and WP_082987907.1) or (WP_066343533.1 and WP_066343538.1 and WP_066355927.1 and WP_082987907.1) or (WP_066343533.1 and WP_066343538.1 and WP_066356902.1 and WP_082987907.1) or (WP_066343533.1 and WP_066353077.1 and WP_066355927.1 and WP_082987907.1) or (WP_066343533.1 and WP_066353077.1 and WP_066356902.1 and WP_082987907.1) or (WP_066353071.1 and WP_066353076.1 and WP_066353077.1 and WP_082988303.1)

16. Sodium proton antiporter (H:NA is 2) (periplasm)
   Sodium [cytosol] + 2 H+ [periplasm] → 2 H+ [cytosol] + Sodium [periplasm]
   Genes: WP_066353646.1

17. Sodium transport out via proton antiport (cytoplasm to periplasm)
   Sodium [cytosol] + H+ [periplasm] → H+ [cytosol] + Sodium [periplasm]
   Genes: WP_066343098.1 or WP_066358463.1

18. Ammonia reversible transport (periplasm)
   Ammonium [periplasm] ⇌ Ammonium [cytosol]
   Genes: WP_066347795.1 (can also be spontaneous)

19. Nickle (Ni+2) transport out via proton antiport (periplasm)
   Nickel [cytosol] + H+ [periplasm] → H+ [cytosol] + Nickel [periplasm]
   Genes: WP_082993803.1

20. Nitrite transport in via proton symport, reversible (periplasm)
   H+ [periplasm] + Nitrite [periplasm] ⇌ H+ [cytosol] + Nitrite [cytosol]
   Genes: WP_082993684.1

21. O2 transport via diffusion (periplasm)
   O2 [periplasm] ⇌ O2 [cytosol]
   Genes: none (spontaneous)

22. Phosphate transport via ABC system (uptake, periplasm), EC 3.6.3.27
   ATP [cytosol] + H2O [cytosol] + Phosphate [periplasm] → ADP [cytosol] + H+ [cytosol] + 2 Phosphate [cytosol]
   Genes: WP_066345643.1 and WP_066345645.1 and WP_066345646.1 and WP_082988014.1

23. Salmochelin S4 Fe III transport via ABC system periplasm
   ATP [cytosol] + H2O [cytosol] + Salmochelin-S4-Fe-III [periplasm] → ADP [cytosol] + H+ [cytosol] + Phosphate [cytosol] + Salmochelin-S4-Fe-III [cytosol]

24. Salmochelin S4 Fe III reduction Fe III unloading
   Reduced FMN + 2 Salmochelin-S4-Fe-III → 2 Fe2+ + FMN + 2 H+ + 2 Salmochelin-S4  (cytosol)

25. Salmochelin S4 transport secretion periplasm
   H+ [periplasm] + Salmochelin-S4 [periplasm] → H+ [cytosol] + Salmochelin-S4 [extracellular space]

26. Sulfate transport via ABC system (periplasm), EC 3.6.3.25
   ATP [cytosol] + H2O [cytosol] + Sulfate [periplasm] → ADP [cytosol] + H+ [cytosol] + Phosphate [cytosol] + Sulfate [cytosol]
   Genes: (WP_066343533.1 and WP_066355927.1 and WP_082987907.1) or (WP_066349356.1 and WP_066358938.1 and WP_066358944.1) or (WP_066355925.1 and WP_066358938.1 and WP_066358944.1) or (WP_066342852.1 and WP_066343533.1 and WP_066343538.1 and WP_082987907.1) or (WP_066342852.1 and WP_066343533.1 and WP_066353077.1 and WP_082987907.1) or (WP_066343062.1 and WP_066343533.1 and WP_066343538.1 and WP_082987907.1) or (WP_066343062.1 and WP_066343533.1 and WP_066353077.1 and WP_082987907.1) or (WP_066343533.1 and WP_066343538.1 and WP_066355927.1 and WP_082987907.1) or (WP_066343533.1 and WP_066343538.1 and WP_066356902.1 and WP_082987907.1) or (WP_066343533.1 and WP_066353077.1 and WP_066355927.1 and WP_082987907.1) or (WP_066343533.1 and WP_066353077.1 and WP_066356902.1 and WP_082987907.1) or (WP_066353071.1 and WP_066353076.1 and WP_066353077.1 and WP_082988303.1)

27. Thiosulfate transport via ABC system (periplasm), EC 3.6.3.25
   ATP [cytosol] + H2O [cytosol] + Thiosulfate [periplasm] → ADP [cytosol] + H+ [cytosol] + Phosphate [cytosol] + Thiosulfate [cytosol]
   Genes: (WP_066343533.1 and WP_066355927.1 and WP_082987907.1) or (WP_066342852.1 and WP_066343533.1 and WP_066343538.1 and WP_082987907.1) or (WP_066342852.1 and WP_066343533.1 and WP_066353077.1 and WP_082987907.1) or (WP_066343062.1 and WP_066343533.1 and WP_066343538.1 and WP_082987907.1) or (WP_066343062.1 and WP_066343533.1 and WP_066353077.1 and WP_082987907.1) or (WP_066343533.1 and WP_066343538.1 and WP_066355927.1 and WP_082987907.1) or (WP_066343533.1 and WP_066343538.1 and WP_066356902.1 and WP_082987907.1) or (WP_066343533.1 and WP_066353077.1 and WP_066355927.1 and WP_082987907.1) or (WP_066343533.1 and WP_066353077.1 and WP_066356902.1 and WP_082987907.1) or (WP_066353071.1 and WP_066353076.1 and WP_066353077.1 and WP_082988303.1)

28. Zinc (Zn+2) transport out via proton antiport (periplasm)
   Zinc [cytosol] + H+ [periplasm] → H+ [cytosol] + Zinc [periplasm]
   Genes: WP_082993803.1

29. Cadmium (Cd+2) transport out via proton antiport (periplasm)
   Cadmium [cytosol] + H+ [periplasm] → H+ [cytosol] + Cadmium [periplasm]
   Genes: WP_082993803.1

30. Cadmium (+2) transport in via permease (no H+)
   Cadmium [periplasm] → Cadmium [cytosol]

31. Potassium ABC transporter (periplasm), EC 3.6.3.12
   ATP [cytosol] + H2O [cytosol] + Potassium [periplasm] → ADP [cytosol] + H+ [cytosol] + Potassium [cytosol] + Phosphate [cytosol]
   Genes: WP_066353882.1 and WP_066359397.1 and WP_082988342.1

32. Potassium transport out via proton antiport (periplasm)
   Potassium [cytosol] + H+ [periplasm] → H+ [cytosol] + Potassium [periplasm]
   Genes: WP_066350490.1 or WP_066353699.1 or WP_066358463.1 or WP_082988131.1

33. Potassium transport in via proton symport (periplasm)
   H+ [periplasm] + Potassium [periplasm] → H+ [cytosol] + Potassium [cytosol]
   Genes: WP_066352140.1 or WP_066356563.1 or (WP_066356563.1 and WP_066359689.1)

Subsystem: Inorganic Ion Transport and Metabolism